A KEGG organism pathway
Organism: Lepeophtheirus salmonis (salmon louse) (Eukaryotes > Animals > other Arthropods > Crustaceans)
The steps and any description are KEGG's general ones. This genome's genes are matched to them by orthology.

Interactions and regulation (reference wiring, genes placed by orthology)
Rab5 binds Pi3K59F/121116341 [PIK3C3].
The complex of Dhc64C/Dlic/121117730 [DYNC1I] + Rab7 binds the complex of 121115657 [TUBA] group (121115657 [TUBA], 121117437 [TUBA], 121119850 [TUBA], 121119953 [TUBA], 121121525 [TUBA], 121121757 [TUBA], 121121782 [TUBA], 121127210 [TUBA], 121127498 [TUBA], 121130005 [TUBA], 121130644 [TUBA]) + 121116086 [TUBB] group (121116086 [TUBB], 121119430 [TUBB], 121119525 [TUBB], 121119824 [TUBB], 121119825 [TUBB], 121120817 [TUBB], 121127080 [TUBB], 121128293 [TUBB]).
121115657 [TUBA] group binds 121116086 [TUBB] group.

Genes
121115371: syntaxin-12 [K13813]
121128499: syntaxin-7 [K13813]
121114760: actin, muscle [K05692]
121118909: actin-5C [K05692]
121119484: actin-5C [K05692]
121127503: actin, muscle [K05692]
121127524: actin, clone 205 [K05692]
121127530: actin, clone 205 [K05692]
121130082: actin, muscle [K05692]
121131835: actin, clone 403 [K05692]
shi (121124068): dynamin isoform X1 [K01528; EC 3.6.5.5]
Syx18 (121114135): syntaxin-18 [K08492]
Sec22 (121125447): vesicle-trafficking protein SEC22b-B isoform X1 [K08517]
Pi3K92E (121125791): phosphatidylinositol 4,5-bisphosphate 3-kinase catalytic subunit alpha isoform [K00922; EC 2.7.1.153]
Pi3K21B (121114447): phosphatidylinositol 3-kinase regulatory subunit gamma [K02649]
Gapvd1 (121125945): LOW QUALITY PROTEIN: GTPase-activating protein and VPS9 domain-containing protein 1 [K27566]
Rabex-5 (121127552): rab5 GDP/GTP exchange factor isoform X1 [K20131]
Rab5 (121116746): ras-related protein Rab-5B [K07888]
121116341: phosphatidylinositol 3-kinase catalytic subunit type 3 isoform X2 [K00914; EC 2.7.1.137]
Pi3K59F (121117330): phosphatidylinositol 3-kinase catalytic subunit type 3 [K00914; EC 2.7.1.137]
121114737: LOW QUALITY PROTEIN: hepatocyte growth factor-regulated tyrosine kinase substrate [K12182]
121132321: V-type proton ATPase catalytic subunit A [K02145; EC 7.1.2.2]
Vha55 (121118018): V-type proton ATPase subunit B [K02147]
Vha44 (121119412): V-type proton ATPase subunit C [K02148]
121131603: V-type proton ATPase subunit D [K02149]
Vha26 (121117384): V-type proton ATPase subunit E [K02150]
Vha14-1 (121119834): V-type proton ATPase subunit F [K02151]
Vha13 (121117153): V-type proton ATPase subunit G 1 [K02152]
VhaM9.7-a (121125259): V-type proton ATPase subunit e 2 [K02153]
121117504: V-type proton ATPase 116 kDa subunit a 4 isoform X1 [K02154]
Vha100-1 (121119352): V-type proton ATPase 116 kDa subunit a 1 isoform X1 [K02154]
VhaAC39-1 (121115301): V-type proton ATPase subunit d 1 [K02146]
VhaSFD (121117703): V-type proton ATPase subunit H isoform X1 [K02144]
121114209: V-type proton ATPase 16 kDa proteolipid subunit c [K02155]
VhaPPA1-1 (121121785): V-type proton ATPase 21 kDa proteolipid subunit c'' [K03661]
Mon1 (121115753): vacuolar fusion protein MON1 homolog A [K20195]
Ccz1 (121128106): vacuolar fusion protein CCZ1 homolog [K27045]
Rab7 (121117174): ras-related protein Rab-7a [K07897; EC 3.6.5.2]
121122631: oxysterol-binding protein-related protein 2 [K20174]
Dhc64C (121125094): dynein heavy chain, cytoplasmic [K10413]
121117730: cytoplasmic dynein 1 intermediate chain-like isoform X1 [K10415]
Dlic (121115317): cytoplasmic dynein 1 light intermediate chain 2 [K10416]
121132365: cytoplasmic dynein 2 light intermediate chain 1 [K10417]
121113700: dynein light chain roadblock-type 2-like [K10419]
Dlc90F (121129015): dynein light chain Tctex-type 1 [K10420]
DCTN1-p150 (121128926): dynactin subunit 1 [K04648]
DCTN2-p50 (121115140): dynactin subunit 2 [K10424]
121122615: LOW QUALITY PROTEIN: dynactin subunit 3-like [K10425]
DCTN4-p62 (121115236): dynactin subunit 4 [K10426]
DCTN6-p27 (121123121): dynactin subunit 6 isoform X1 [K10428]
Arp1 (121126488): beta-centractin [K16575]
121122847: actin-related protein 10 [K16576]
121115657: tubulin alpha-1 chain [K07374]
121117437: tubulin alpha-1C chain [K07374]
121119850: tubulin alpha-1A chain [K07374]
121119953: tubulin alpha chain, testis-specific isoform X1 [K07374]
121121525: tubulin alpha-1C chain isoform X2 [K07374]
121121757: tubulin alpha-2 chain isoform X1 [K07374]
121121782: tubulin alpha chain [K07374]
121127210: tubulin alpha chain isoform X1 [K07374]
121127498: tubulin alpha-2 chain [K07374]
121130005: tubulin alpha chain [K07374]
121130644: LOW QUALITY PROTEIN: uncharacterized protein [K07374]
121116086: tubulin beta-1 chain [K07375]
121119430: tubulin beta-4B chain [K07375]
121119525: tubulin beta-4B chain [K07375]
121119824: tubulin beta-4 chain [K07375]
121119825: tubulin beta-4 chain [K07375]
121120817: tubulin beta-1 chain [K07375]
121127080: tubulin beta-4B chain [K07375]
121128293: tubulin beta-4A chain-like [K07375]
121132657: vam6/Vps39-like protein [K20183]
Vps11 (121124072): vacuolar protein sorting-associated protein 11 homolog [K20179]
lt (121119252): vacuolar protein sorting-associated protein 41 homolog [K20184]
Vps16A (121127721): vacuolar protein sorting-associated protein 16 homolog isoform X1 [K20180]
dor (121118051): vacuolar protein sorting-associated protein 18 homolog [K20181]
car (121122286): vacuolar protein sorting-associated protein 33A [K20182]
Lamp1 (121119784): uncharacterized protein Lamp1 [K06528]
CtsL1 (121122346): procathepsin L [K01365; EC 3.4.22.15]
121126085: cathepsin L [K01365; EC 3.4.22.15]
121126091: cathepsin L-like [K01365; EC 3.4.22.15]
121126092: cathepsin L-like peptidase [K01365; EC 3.4.22.15]
121126385: LOW QUALITY PROTEIN: cathepsin L-like peptidase [K01365; EC 3.4.22.15]
CtsB (121121107): cathepsin B [K01363; EC 3.4.22.1]
121127728: cathepsin B-like [K01363; EC 3.4.22.1]
cathD (121130298): lysosomal aspartic protease [K01379; EC 3.4.23.5]
121132333: aspartic protease 4 [K01379; EC 3.4.23.5]
121132595: cathepsin D [K01379; EC 3.4.23.5]
Sec61alpha (121127495): protein transport protein Sec61 subunit alpha [K10956]
Sec61beta (121132483): protein transport protein Sec61 subunit beta [K09481]
Calr (121119382): calreticulin [K08057]
121117506: calnexin [K08054]
121118054: integrin alpha-4 isoform X1 [K06487]
121119344: integrin beta-3 isoform X1 [K05719]
mys (121127189): integrin beta-PS [K05719]
121129307: integrin beta-PS [K05719]
121132539: integrin beta-PS [K05719]
121121056: integrin beta-2 [K06588]
Tsp (121127138): LOW QUALITY PROTEIN: cartilage oligomeric matrix protein [K04659]
121113577: macrophage mannose receptor 1 [K06560]
121115483: macrophage mannose receptor 1-like [K06560]
121119349: macrophage mannose receptor 1 [K06560]
Mtl (121115807): ras-related C3 botulinum toxin substrate 1 [K04392]
121122195: ras-related C3 botulinum toxin substrate 1 [K04392]
121119487: ras-related protein ced-10 [K07860]
Rubicon (121116830): uncharacterized protein Rubicon isoform X1 [K19330]
Atg6 (121124459): beclin-1-like protein [K08334]
Uvrag (121125067): UV radiation resistance-associated gene protein [K21249]
Vps15 (121125120): phosphoinositide 3-kinase regulatory subunit 4 [K08333; EC 2.7.11.1]
121116374: gamma-aminobutyric acid receptor-associated protein [K08341]
121116149: microtubule-associated protein 1 light chain 3 alpha [K10435]
121117640: cysteine protease ATG4D [K08342; EC 3.4.22.-]
121129241: cysteine protease ATG4B [K08342; EC 3.4.22.-]
Atg5 (121125445): autophagy protein 5 [K08339]
121130805: LOW QUALITY PROTEIN: autophagy-related protein 16-1-like [K17890]
Atg7 (121129020): ubiquitin-like modifier-activating enzyme ATG7 [K08337]
Atg3 (121122374): ubiquitin-like-conjugating enzyme ATG3 [K08343]
121113982: ras-related protein Rab-27A [K07885]
121121889: vesicle-associated membrane protein 3 [K13504]
121132139: vesicle-associated membrane protein 1 isoform X1 [K13504]
121118029: vesicle-associated membrane protein 7 [K08515]
121118139: vesicle-associated membrane protein 7-like [K08515]
121120191: trypsin beta [K01350; EC 3.4.21.76]
121113702: CD63 antigen [K06497]
121115193: CD63 antigen [K06497]
121121590: CD63 antigen [K06497]
121127851: CD63 antigen [K06497]
121126324: epididymal sperm-binding protein 1 [K01403; EC 3.4.24.35]
121128006: uncharacterized protein [K01403; EC 3.4.24.35]
121128529: uncharacterized protein [K01403; EC 3.4.24.35]
121114314: aminopeptidase N [K11140; EC 3.4.11.2]
121116127: aminopeptidase N [K11140; EC 3.4.11.2]
121119300: aminopeptidase N isoform X1 [K11140; EC 3.4.11.2]
121120027: aminopeptidase N [K11140; EC 3.4.11.2]
121124392: aminopeptidase Ey [K11140; EC 3.4.11.2]
121124633: aminopeptidase N isoform X1 [K11140; EC 3.4.11.2]
121125808: aminopeptidase N [K11140; EC 3.4.11.2]
121125838: thyrotropin-releasing hormone-degrading ectoenzyme isoform X1 [K11140; EC 3.4.11.2]
121131207: LOW QUALITY PROTEIN: aminopeptidase N-like [K11140; EC 3.4.11.2]
121131676: LOW QUALITY PROTEIN: thyrotropin-releasing hormone-degrading ectoenzyme-like [K11140; EC 3.4.11.2]
121132088: aminopeptidase Ey isoform X1 [K11140; EC 3.4.11.2]
121120002: alkaline phosphatase 4-like [K01077; EC 3.1.3.1]
121120003: alkaline phosphatase, tissue-nonspecific isozyme-like [K01077; EC 3.1.3.1]
121120223: alkaline phosphatase-like [K01077; EC 3.1.3.1]
121120255: alkaline phosphatase, tissue-nonspecific isozyme [K01077; EC 3.1.3.1]
121125402: alkaline phosphatase, tissue-nonspecific isozyme [K01077; EC 3.1.3.1]
121125403: alkaline phosphatase [K01077; EC 3.1.3.1]
121130192: alkaline phosphatase [K01077; EC 3.1.3.1]

The pathway described above: Phagosome - Lepeophtheirus salmonis (salmon louse)
KEGG pathway lsm04145
Class: Cellular Processes > Transport and catabolism
